Peptidoglycan recycling in Mucilaginibacter arboris

Class: Cell wall biogenesis. Proteins placed by automatic annotation (unreviewed entries).

Member: anhydro-N-acetylmuramic acid kinase (EC 2.7.1.170). Genes: anmK (GO621_15110, A0A7K1SZW1)
  1,6-anhydro-N-acetyl-beta-muramate + ATP + H2O = N-acetyl-D-muramate 6-phosphate + ADP + H(+) [RHEA:24952]
